Vesicle trafficking > post-Golgi trafficking > coat protein recruiting
Carpinus fangiana, MapMan bin assignment (PLAZA 5.0)

Identifier: 22.3.2
Parent bin: Vesicle trafficking > post-Golgi trafficking
Child terms with annotated genes: Vesicle trafficking > post-Golgi trafficking > coat protein recruiting > ARF-GTPase (1); Vesicle trafficking > post-Golgi trafficking > coat protein recruiting > ARF-GTPase guanyl-nucleotide exchange (5); Vesicle trafficking > post-Golgi trafficking > coat protein recruiting > ARF-GTPase activation (7)

Vesicle trafficking > post-Golgi trafficking > coat protein recruiting > ARF-GTPase (1):
- Cfa008412

Vesicle trafficking > post-Golgi trafficking > coat protein recruiting > ARF-GTPase guanyl-nucleotide exchange (5):
Cfa001430 Cfa003276 Cfa007592 Cfa021584 Cfa027356

Vesicle trafficking > post-Golgi trafficking > coat protein recruiting > ARF-GTPase activation (7):
- Cfa000818
- Cfa009443
- Cfa012442
- Cfa015131
- Cfa017417
- Cfa018714
- Cfa020507
